# Monobactam biosynthesis - Singulisphaera acidiphila
KEGG pathway saci00261
Organism: Singulisphaera acidiphila (Prokaryotes > Bacteria > Planctomycetota > Singulisphaera)
The steps and any description are KEGG's general ones. This genome's genes are matched to them by orthology.
Class: Metabolism > Biosynthesis of other secondary metabolites

Reactions
* L-4-Hydroxyphenylglycine + L-Arginine + L-Serine => Nocardicin G. 5 ATP + 3 L-4-Hydroxyphenylglycine + L-Arginine + L-Serine + H2O <=> 5 AMP + 5 Diphosphate + Nocardicin G + L-4-Hydroxyphenylglycyl-L-arginine (R10880). Catalysed by MbtH protein: Sinac_7053.
* L-Aspartate => 4-Phospho-L-aspartate. ATP + L-Aspartate <=> ADP + 4-Phospho-L-aspartate (R00480, EC 2.7.2.4). Catalysed by aspartate kinase: Sinac_5942.
* Sulfate => Adenylyl sulfate. ATP + Sulfate <=> Diphosphate + Adenylyl sulfate (R00529, EC 2.7.7.4). Catalysed by bifunctional enzyme CysN/CysC: Sinac_4068; sulfate adenylyltransferase subunit 2: Sinac_4067; sulfate adenylyltransferase: Sinac_5116.
* Pyruvate + L-Aspartate 4-semialdehyde => (2S,4S)-4-Hydroxy-2,3,4,5-tetrahydrodipicolinate. L-Aspartate 4-semialdehyde + Pyruvate <=> (2S,4S)-4-Hydroxy-2,3,4,5-tetrahydrodipicolinate + H2O (R10147, EC 4.3.3.7). Catalysed by 4-hydroxy-tetrahydrodipicolinate synthase: Sinac_6291, Sinac_5594.
* (2S,4S)-4-Hydroxy-2,3,4,5-tetrahydrodipicolinate => 2,3,4,5-Tetrahydrodipicolinate. 2,3,4,5-Tetrahydrodipicolinate + NAD+ + H2O <=> (2S,4S)-4-Hydroxy-2,3,4,5-tetrahydrodipicolinate + NADH + H+ (R04198, EC 1.17.1.8). Catalysed by 4-hydroxy-tetrahydrodipicolinate reductase: Sinac_4837.
* (2S,4S)-4-Hydroxy-2,3,4,5-tetrahydrodipicolinate => 2,3,4,5-Tetrahydrodipicolinate. 2,3,4,5-Tetrahydrodipicolinate + NADP+ + H2O <=> (2S,4S)-4-Hydroxy-2,3,4,5-tetrahydrodipicolinate + NADPH + H+ (R04199, EC 1.17.1.8). Catalysed by 4-hydroxy-tetrahydrodipicolinate reductase: Sinac_4837.

Other genes on the map
* Sinac_3064: aspartate-semialdehyde dehydrogenase [K00133; EC 1.2.1.11]
